One subsystem of Aliivibrio_sp__A24_bc68__testmultiplegenomes_RAST_fbamodel_SEED_model (TheMEMOLab/SalmonMicrobialGenomeAtlas_SMGA), a genome-scale metabolic model of Aliivibrio sp.: 17 reactions and 19 genes.
The model file names no subsystems; reactions are grouped by the subsystem or pathway that their identifiers have in BiGG, VMH, KEGG or MetaCyc, so a group may be only a fragment of its pathway.

reaction | equation | compartment | EC | gene rule | PMID
L-Tyrosine:2-oxoglutarate aminotransferase | 2-Oxoglutarate + L-Tyrosine <-> L-Glutamate + p-hydroxyphenylpyruvate | cytosol_0 | 2.6.1.1, 2.6.1.5, 2.6.1.57 | (Aliivibrio_sp._A24_bc68__testmultiplegenomes.RAST.CDS.2832 or Aliivibrio_sp._A24_bc68__testmultiplegenomes.RAST.CDS.1196 or Aliivibrio_sp._A24_bc68__testmultiplegenomes.RAST.CDS.566) or Aliivibrio_sp._A24_bc68__testmultiplegenomes.RAST.CDS.1809 | -
chorismate pyruvate-lyase (4-hydroxybenzoate-forming) | Chorismate -> Pyruvate + 4-Hydroxybenzoate | cytosol_0 | 4.1.3.40 | Aliivibrio_sp._A24_bc68__testmultiplegenomes.RAST.CDS.182 | -
solanesyl-diphosphate:4-hydroxybenzoate nonaprenyltransferase | 4-Hydroxybenzoate + Solanesyl diphosphate -> PPi + H+ + Nonaprenyl-4-hydroxybenzoate | cytosol_0 | 2.5.1.39 | Aliivibrio_sp._A24_bc68__testmultiplegenomes.RAST.CDS.183 | -
all trans octaprenyl diphosphate 4 hydroxybenzoate 3 octaprenyltransferase | 4-Hydroxybenzoate + Farnesylfarnesylgeraniol -> PPi + H+ + 3-Octaprenyl-4-hydroxybenzoate | cytosol_0 | 2.5.1.-, 2.5.1.39 | Aliivibrio_sp._A24_bc68__testmultiplegenomes.RAST.CDS.183 | -
3 octaprenyl 4 hydroxybenzoate carboxy lyase | H+ + 3-Octaprenyl-4-hydroxybenzoate -> CO2 + 2-Octaprenylphenol | cytosol_0 | 4.1.1.- | Aliivibrio_sp._A24_bc68__testmultiplegenomes.RAST.CDS.1 or Aliivibrio_sp._A24_bc68__testmultiplegenomes.RAST.CDS.2800 | -
rxn03394 | NADPH + O2 + H+ + 2-Octaprenylphenol -> H2O + NADP + 2-Octaprenyl-6-hydroxyphenol | cytosol_0 | 1.14.13.- | Aliivibrio_sp._A24_bc68__testmultiplegenomes.RAST.CDS.516 | -
S adenosyl L methionine 3 all trans octaprenylbenzene 1 2 diol 2 O methyltransferase | S-Adenosyl-L-methionine + 2-Octaprenyl-6-hydroxyphenol <-> S-Adenosyl-homocysteine + H+ + 2-Octaprenyl-6-methoxyphenol | cytosol_0 | 2.1.1.222 | Aliivibrio_sp._A24_bc68__testmultiplegenomes.RAST.CDS.1594 or Aliivibrio_sp._A24_bc68__testmultiplegenomes.RAST.CDS.1594 | -
3-demethylubiquinone-9 3-o-methyltransferase | S-Adenosyl-L-methionine + 2-Octaprenyl-3-methyl-5-hydroxy-6-methoxy-1,4-benzoquinone <-> S-Adenosyl-homocysteine + H+ + Ubiquinone-8 | cytosol_0 | 2.1.1.64 | Aliivibrio_sp._A24_bc68__testmultiplegenomes.RAST.CDS.1594 or Aliivibrio_sp._A24_bc68__testmultiplegenomes.RAST.CDS.1594 | -
rxn03396 | NADPH + O2 + 2-Octaprenyl-6-methoxyphenol -> H2O + NADP + H+ + 2-Octaprenyl-6-methoxy-1,4-benzoquinone | cytosol_0 | 1.14.13.- | Aliivibrio_sp._A24_bc68__testmultiplegenomes.RAST.CDS.515 | -
rxn03397_c0 | S-Adenosyl-L-methionine + 2-Octaprenyl-6-methoxy-1,4-benzoquinone -> S-Adenosyl-homocysteine + H+ + 2-Octaprenyl-3-methyl-6-methoxy-1,4-benzoquinone | cytosol_0 | 2.1.1.201 | Aliivibrio_sp._A24_bc68__testmultiplegenomes.RAST.CDS.18 | -
2 Octaprenyl 3 methyl 6 methoxy 1 4 benzoquinone NADPH2 oxygen oxidoreductase | NADPH + O2 + H+ + 2-Octaprenyl-3-methyl-6-methoxy-1,4-benzoquinone -> H2O + NADP + 2-Octaprenyl-3-methyl-5-hydroxy-6-methoxy-1,4-benzoquinone | cytosol_0 | 1.14.13.- | Aliivibrio_sp._A24_bc68__testmultiplegenomes.RAST.CDS.2080 | -
Chorismate hydroxymutase | Chorismate <-> Isochorismate | cytosol_0 | 5.4.4.2, 5.4.99.6 | Aliivibrio_sp._A24_bc68__testmultiplegenomes.RAST.CDS.951 or Aliivibrio_sp._A24_bc68__testmultiplegenomes.RAST.CDS.951 | -
2 succinyl 5 enolpyruvyl 6 hydroxy 3 cyclohexene 1 carboxylate synthase | 2-Oxoglutarate + H+ + Isochorismate -> CO2 + 2-Succinyl-5-enolpyruvyl-6-hydroxy-3-cyclohexene-1-carboxylate | cytosol_0 | 2.2.1.9 | Aliivibrio_sp._A24_bc68__testmultiplegenomes.RAST.CDS.952 | -
2-succinyl-6-hydroxy-2,4-cyclohexadiene-1-carboxylate synthase | 2-Succinyl-5-enolpyruvyl-6-hydroxy-3-cyclohexene-1-carboxylate -> Pyruvate + SHCHC | cytosol_0 | 4.2.99.20 | Aliivibrio_sp._A24_bc68__testmultiplegenomes.RAST.CDS.953 | -
1R 6R 6 hydroxy 2 succinylcyclohexa 2 4 diene 1 carboxylate hydrolyase 2 succinylbenzoate forming | SHCHC -> H2O + Succinylbenzoate | cytosol_0 | 4.2.1.113 | Aliivibrio_sp._A24_bc68__testmultiplegenomes.RAST.CDS.955 | -
O-Succinylbenzoate:CoA ligase (AMP-forming) | ATP + CoA + Succinylbenzoate -> PPi + AMP + H+ + Succinylbenzoyl-CoA | cytosol_0 | 6.2.1.26 | Aliivibrio_sp._A24_bc68__testmultiplegenomes.RAST.CDS.956 | -
4 2 carboxyphenyl 4 oxobutanoyl CoA dehydratase cyclizing | H+ + Succinylbenzoyl-CoA -> H2O + 1,4-Dihydroxy-2-naphthoyl-CoA | cytosol_0 | 4.1.3.36 | Aliivibrio_sp._A24_bc68__testmultiplegenomes.RAST.CDS.954 | -

Subsystem: Ubiquinone and other terpenoid-quinone biosynthesis